Pathway: Mannose type O-glycan biosynthesis - Microbacterium testaceum
KEGG pathway mts00515
Organism: Microbacterium testaceum (Prokaryotes > Bacteria > Actinomycetota > Microbacterium)
Derived from the reference map by orthology, which does not show that the pathway is active here.
Class: Metabolism > Glycan biosynthesis and metabolism

Biosynthesis of mammalian O-mannosyl glycans is initiated by the transfer of mannose from mannose-P-Dol to serine or threonine residue, followed by extensions with N-acetylglucosamine (GlcNAc) and galactose (Gal) to generate core M1, M2 and M3 glycans. Core M1 and M2 glycans can then be further attached by fucose residues, sialic acid terminals and sulfatded glucuroinc acid terminals. Core M3 glycan is involved in the synthesis of alpha-dystroglycan, a heavily glycosylated protein found in muscle and brain tissues. Core M3 glycan contains a tandem repeat of ribitol 5-phosphate (Rbo5P) and -alpha3-GlcA-beta3-Xyl- repeating structures. Defects of genes encoding core glycans and modified core M3 glycans are associated with various congenital diseases, such as muscular dystrophies caused by reduced O-mannosylation of alpha-dystroglycan in skeletal muscles.

## Reactions
Dolichyl phosphate D-mannose + [Protein]-L-serine => (Man)1 (Ser/Thr)1. Dolichyl phosphate D-mannose + [Protein]-L-serine <=> Dolichyl phosphate + G13027 (R07620, EC 2.4.1.109). Catalysed by dolichyl-phosphate-mannose-protein mannosyltransferase: MTES_2930.
